Organism: Aeromonas molluscorum 848. Proteins placed by automatic annotation (unreviewed entries).

Sub-pathway: S-adenosyl-L-methionine from L-methionine
Step 1 of 1: methionine adenosyltransferase (EC 2.5.1.6). Genes: metK (G113_02999, R1H7U1)
  L-methionine + ATP + H2O = S-adenosyl-L-methionine + phosphate + diphosphate [RHEA:21080]

Pathway: S-adenosyl-L-methionine biosynthesis (amino-acid biosynthesis) in Aeromonas molluscorum 848.
